Organism: Gloeomargarita lithophora Alchichica-D10, genome GCF_001870225.1 (Cyanobacteriota); 3 of 3 orthologous groups of one pathway present.

- LipA, Lipoate synthase (COG0320; EC 2.8.1.8): GlitD10_RS13015 (WP_071455303.1, 296 aa)
- LipB, Lipoate-protein ligase B (COG0321; EC 2.3.1.181): GlitD10_RS07830 (WP_071454405.1, 220 aa)
- LplA, Lipoate-protein ligase A (COG0095; EC 6.3.1.20): GlitD10_RS14925 (WP_071455629.1, 224 aa)

Pathway or system: Lipoate biosynthesis.
